# Protein modification > lipidation > Cys-linked prenylation > type-I protein prenyltransferase heterodimer

Organism: Vanilla planifolia
Source: MapMan bin assignment (PLAZA 5.0)

Protein modification > lipidation > Cys-linked prenylation > type-I protein prenyltransferase heterodimer > subunit alpha (1):
HPP92_013540

Protein modification > lipidation > Cys-linked prenylation > type-I protein prenyltransferase heterodimer > subunit beta (3):
- HPP92_001683
- HPP92_021346
- HPP92_021351

Identifier: 18.3.2.1
Parent bin: Protein modification > lipidation > Cys-linked prenylation
Child terms with annotated genes: Protein modification > lipidation > Cys-linked prenylation > type-I protein prenyltransferase heterodimer > subunit alpha (1); Protein modification > lipidation > Cys-linked prenylation > type-I protein prenyltransferase heterodimer > subunit beta (3)
